Pathway: Thiamine metabolism - Pseudomonas multiresinivorans
KEGG pathway pmui00730
Organism: Pseudomonas multiresinivorans (Prokaryotes > Bacteria > other Gammaproteobacteria > Pseudomonas)
Genes are placed on KEGG's reference pathway by orthology. The organism may not use every step.
Class: Metabolism > Metabolism of cofactors and vitamins

## Thiamine biosynthesis, prokaryotes, AIR (+ DXP/glycine) => TMP/TPP (module M00895, partly present)
(1) Sulfur-carrier protein => Adenylyl-[sulfur-carrier protein]. Reaction R07459. No gene is listed for this step.
(2) Adenylyl-[sulfur-carrier protein] => Thiocarboxy-[sulfur-carrier protein]. [Enzyme]-S-sulfanylcysteine + Adenylyl-[sulfur-carrier protein] + Reduced acceptor <=> AMP + Thiocarboxy-[sulfur-carrier protein] + [Enzyme]-cysteine + Acceptor (R07461, EC 2.8.1.4). Catalysed by tRNA uracil 4-sulfurtransferase: thiI (G4G71_05120).
(3) New starting compound: Glycine => Iminoglycine. Glycine + Oxygen <=> Iminoglycine + Hydrogen peroxide (R07463, EC 1.4.3.19). Catalysed by glycine oxidase: thiO (G4G71_27735).
(4) 1-Deoxy-D-xylulose 5-phosphate + Iminoglycine + Thiocarboxy-[sulfur-carrier protein] => 2-[(2R,5Z)-2-Carboxy-4-methylthiazol-5(2H)-ylidene]ethyl phosphate. 1-Deoxy-D-xylulose 5-phosphate + Iminoglycine + Thiocarboxy-[sulfur-carrier protein] <=> 2-[(2R,5Z)-2-Carboxy-4-methylthiazol-5(2H)-ylidene]ethyl phosphate + Sulfur-carrier protein + 2 H2O (R10247, EC 2.8.1.10). Catalysed by thiazole synthase: G4G71_00710.
(5) 2-[(2R,5Z)-2-Carboxy-4-methylthiazol-5(2H)-ylidene]ethyl phosphate => 2-(2-Carboxy-4-methylthiazol-5-yl)ethyl phosphate. Reaction R09977. No gene is listed for this step.
(6) New starting compound: Aminoimidazole ribotide => 4-Amino-2-methyl-5-(phosphooxymethyl)pyrimidine. Aminoimidazole ribotide + S-Adenosyl-L-methionine <=> 4-Amino-2-methyl-5-(phosphooxymethyl)pyrimidine + 5'-Deoxyadenosine + L-Methionine + Formate + CO (R03472, EC 4.1.99.17). Catalysed by phosphomethylpyrimidine synthase: thiC (G4G71_05785).
(7) 4-Amino-2-methyl-5-(phosphooxymethyl)pyrimidine => 4-Amino-5-hydroxymethyl-2-methylpyrimidine diphosphate. ATP + 4-Amino-2-methyl-5-(phosphooxymethyl)pyrimidine <=> ADP + 4-Amino-5-hydroxymethyl-2-methylpyrimidine diphosphate (R04509, EC 2.7.4.7). Catalysed by hydroxymethylpyrimidine/phosphomethylpyrimidine kinase: G4G71_28725.
(8) 4-Amino-5-hydroxymethyl-2-methylpyrimidine diphosphate + 2-(2-Carboxy-4-methylthiazol-5-yl)ethyl phosphate => Thiamin monophosphate. 4-Amino-5-hydroxymethyl-2-methylpyrimidine diphosphate + 2-(2-Carboxy-4-methylthiazol-5-yl)ethyl phosphate <=> Thiamin monophosphate + Diphosphate + CO2 (R10712, EC 2.5.1.3). Catalysed by thiamine-phosphate pyrophosphorylase: G4G71_28730.
(9) Thiamin monophosphate => Thiamin diphosphate. ATP + Thiamin monophosphate <=> ADP + Thiamin diphosphate (R00617, EC 2.7.4.16). Catalysed by thiamine-monophosphate kinase: thiL (G4G71_28955).

## Thiamine salvage pathway, HMP/HET => TMP (module M00899, partly present)
(1) 5-(2-Hydroxyethyl)-4-methylthiazole => 4-Methyl-5-(2-phosphooxyethyl)thiazole. Reaction R04448. No gene is listed for this step.
(2) New starting compound: 4-Amino-5-hydroxymethyl-2-methylpyrimidine => 4-Amino-2-methyl-5-(phosphooxymethyl)pyrimidine. ATP + 4-Amino-5-hydroxymethyl-2-methylpyrimidine <=> ADP + 4-Amino-2-methyl-5-(phosphooxymethyl)pyrimidine (R03471, EC 2.7.1.49). Catalysed by hydroxymethylpyrimidine/phosphomethylpyrimidine kinase: G4G71_28725.
(3) 4-Amino-2-methyl-5-(phosphooxymethyl)pyrimidine => 4-Amino-5-hydroxymethyl-2-methylpyrimidine diphosphate. Reaction R04509 (G4G71_28725), as in step 7 of module M00895.
(4) 4-Amino-5-hydroxymethyl-2-methylpyrimidine diphosphate + 4-Methyl-5-(2-phosphooxyethyl)thiazole => Thiamin monophosphate. 4-Amino-5-hydroxymethyl-2-methylpyrimidine diphosphate + 4-Methyl-5-(2-phosphooxyethyl)thiazole <=> Diphosphate + Thiamin monophosphate (R03223, EC 2.5.1.3). Catalysed by thiamine-phosphate pyrophosphorylase: G4G71_28730.

## Further reactions
  Thiamin monophosphate => Thiamine. Thiamin monophosphate + H2O <=> Thiamine + Orthophosphate (R02135, EC 3.1.3.100). Catalysed by ribosome biogenesis GTPase / thiamine phosphate phosphatase: rsgA (G4G71_05910).
  Thiamin diphosphate => Thiamin monophosphate. Thiamin diphosphate + H2O <=> Thiamin monophosphate + Orthophosphate (R00615, EC 3.6.1.-). Catalysed by ribosome biogenesis GTPase / thiamine phosphate phosphatase: rsgA.
  Thiamin diphosphate => Thiamin triphosphate. Thiamin diphosphate + ADP <=> Thiamin triphosphate + AMP (R11319, EC 2.7.4.3). Catalysed by adenylate kinase: adk (G4G71_24925).
  D-Glyceraldehyde 3-phosphate + Pyruvate => 1-Deoxy-D-xylulose 5-phosphate. Pyruvate + D-Glyceraldehyde 3-phosphate <=> 1-Deoxy-D-xylulose 5-phosphate + CO2 (R05636, EC 2.2.1.7). Catalysed by 1-deoxy-D-xylulose-5-phosphate synthase: dxs (G4G71_28430).
  [Enzyme]-cysteine + L-Cysteine => [Enzyme]-S-sulfanylcysteine. [Enzyme]-cysteine + L-Cysteine <=> [Enzyme]-S-sulfanylcysteine + L-Alanine (R07460, EC 2.8.1.7). Catalysed by cysteine desulfurase: G4G71_09375.
